A KEGG organism pathway
Organism: Taeniopygia guttata (zebra finch) (Eukaryotes > Animals > Birds > Passeriformes)
The steps and any description are KEGG's general ones. This genome's genes are matched to them by orthology.

## Interactions and regulation (reference wiring, genes placed by orthology)
* Key: -> activation, -| inhibition, => induced expression, =| repressed expression, --- binding, -+- dissociation, ..> indirect effect, -/- lost interaction, ... state change.
* CDKN1A -| the complex of CDK6 + CCND1/CCND2/CCND3; the complex of CDK2 + CCNE1/CCNE2
* SFN -| the complex of CDK1 + CCNB2
* ATM -> CHEK2 (phosphorylation)
* ATR -> CHEK1 (phosphorylation)
* GADD45B/GADD45G/GADD45A -| the complex of CDK1 + CCNB2
* 100231625 [TNFRSF10A_B]/115498199 [TNFRSF10A_B] ..> 100222284 [CASP8]/100223333 [CASP8]
* 100222284 [CASP8]/100223333 [CASP8] -> CASP3
* SIVA1 -| BCL2L1; BCL2
* SIAH1 ..> CYCS
* CYCS -> CASP9
* CASP9 -> CASP3
* BID ..> CYCS
* APAF1 -> CASP9
* MDM4 -> MDM2
* IGFBP3 -| IGF1

## Genes
* PTEN (100224148): phosphatidylinositol 3,4,5-trisphosphate 3-phosphatase and dual-specificity protein phosphatase PTEN isoform X1 [K01110; EC 3.1.3.16, 3.1.3.48, 3.1.3.67]
* APAF1 (100222477): apoptotic protease-activating factor 1 isoform X1 [K02084]
* CDK1 (100218430): cyclin-dependent kinase 1 [K02087; EC 2.7.11.22, 2.7.11.23]
* CDK6 (100229620): cyclin-dependent kinase 6 [K02091; EC 2.7.11.22]
* BCL2 (100224888): apoptosis regulator Bcl-2 isoform X2 [K02161]
* CASP3 (100230799): caspase-3 [K02187; EC 3.4.22.56]
* CDK2 (115491439): cyclin-dependent kinase 2 [K02206; EC 2.7.11.22]
* CHEK1 (100219597): serine/threonine-protein kinase CHEK1 [K02216; EC 2.7.11.1]
* FAS (100225721): tumor necrosis factor receptor superfamily member 6 [K04390]
* 100222284: caspase-8 [K04398; EC 3.4.22.61]
* 100223333: caspase-8 [K04398; EC 3.4.22.61]
* CASP9 (100227981): caspase-9 isoform X1 [K04399; EC 3.4.22.62]
* GADD45B (100190269): growth arrest and DNA damage-inducible protein GADD45 beta [K04402]
* GADD45G (100223813): growth arrest and DNA damage-inducible protein GADD45 gamma [K04402]
* GADD45A (115496304): growth arrest and DNA damage-inducible protein GADD45 alpha [K04402]
* CCND1 (100231612): G1/S-specific cyclin-D1 [K04503]
* SIAH1 (100222788): E3 ubiquitin-protein ligase SIAH1 isoform X1 [K04506; EC 2.3.2.27]
* BCL2L1 (100224900): bcl-2-like protein 1 [K04570]
* ADGRB1 (100226161): adhesion G protein-coupled receptor B1 isoform X1 [K04596]
* 100231625: tumor necrosis factor receptor superfamily member 26 [K04722]
* 115498199: tumor necrosis factor receptor superfamily member 10B isoform X1 [K04722]
* BID (100228765): LOW QUALITY PROTEIN: BH3-interacting domain death agonist [K04726]
* ATM (100217707): serine-protein kinase ATM isoform X1 [K04728; EC 2.7.11.1]
* IGF1 (100226283): insulin-like growth factor 1 [K05459]
* CD82 (100228720): CD82 antigen [K06509]
* CDKN1A (105759380): cyclin-dependent kinase inhibitor 1A [K06625]
* CCNE1 (100220841): G1/S-specific cyclin-E1 [K06626]
* CCNE2 (105759030): G1/S-specific cyclin-E1 [K06626]
* ATR (100226379): serine/threonine-protein kinase ATR [K06640; EC 2.7.11.1]
* CHEK2 (100228558): serine/threonine-protein kinase CHEK2 [K06641; EC 2.7.11.1]
* MDM2 (100228592): E3 ubiquitin-protein ligase Mdm2 [K06643; EC 2.3.2.27]
* SFN (100220844): 14-3-3 protein sigma [K06644]
* TSC2 (100222231): tuberin isoform X1 [K07207]
* CYCS (100223555): cytochrome c [K08738]
* MDM4 (100232319): protein Mdm4 isoform X1 [K10127]
* GTSE1 (100227034): G-2 and S-phase expressed protein 1 [K10129]
* PIDD1 (100225786): p53-induced death domain-containing protein 1 isoform X2 [K10130]
* PMAIP1 (105760854): phorbol-12-myristate-13-acetate-induced protein 1 [K10131]
* TP53I3 (100227514): NADPH:quinone reductase [K10133; EC 1.6.5.5]
* EI24 (100229174): etoposide-induced 2.4 mRNA [K10134]
* SHISA5 (100189963): protein shisa-5 [K10135]
* PERP (100218362): TP53 apoptosis effector [K10136]
* 100221212: TP53 apoptosis effector [K10136]
* ZMAT3 (100221063): zinc finger, matrin type 3 [K10137]
* IGFBP3 (100220315): insulin-like growth factor-binding protein 3 isoform X2 [K10138]
* SERPINB5 (100219138): serpin B5 [K10139]
* DDB2 (100221888): DNA damage-binding protein 2 isoform X1 [K10140]
* 100220428: sestrin 1/3 [K10141]
* SESN3 (100220535): sestrin 1/3 [K10141]
* SESN1 (100229144): sestrin 1/3 [K10141]
* STEAP3 (100225695): metalloreductase STEAP3 isoform X1 [K10142; EC 1.16.1.-]
* COP1 (100222814): E3 ubiquitin-protein ligase COP1 isoform X1 [K10143; EC 2.3.2.27]
* RCHY1 (100219468): RING finger and CHY zinc finger domain-containing protein 1 [K10144; EC 2.3.2.27]
* CCNG1 (100219074): cyclin G1 [K10145]
* CCNG2 (100221401): cyclin G2 [K10146]
* PPM1D (100218490): protein phosphatase 1D [K10147; EC 3.1.3.16]
* TP73 (100220605): tumor protein p73 isoform X1 [K10148]
* CCND2 (100224096): G1/S-specific cyclin-D2 [K10151]
* CCND3 (100218837): G1/S-specific cyclin-D3 [K10152]
* RRM2 (100231721): ribonucleoside-diphosphate reductase subunit M2 [K10808; EC 1.17.4.1]
* RRM2B (100231760): ribonucleoside-diphosphate reductase subunit M2 B [K10808; EC 1.17.4.1]
* THBS1 (100230636): thrombospondin-1 [K16857]
* GORAB (105758489): RAB6-interacting golgin [K19748]
* SESN2 (100221755): sestrin 2 [K20394]
* CCNB2 (100225413): G2/mitotic-specific cyclin-B2 [K21770]
* SIVA1 (100220037): apoptosis regulatory protein Siva [K22744]
* AIFM2 (100190613): apoptosis-inducing factor 2 [K22745]
* ZNF385A (115491475): LOW QUALITY PROTEIN: zinc finger protein 385A-like [K26543]

The pathway described above: p53 signaling pathway - Taeniopygia guttata (zebra finch)
KEGG pathway tgu04115
Class: Cellular Processes > Cell growth and death

p53 activation is induced by a number of stress signals, including DNA damage, oxidative stress and activated oncogenes. The p53 protein is employed as a transcriptional activator of p53-regulated genes. This results in three major outputs; cell cycle arrest, cellular senescence or apoptosis. Other p53-regulated gene functions communicate with adjacent cells, repair the damaged DNA or set up positive and negative feedback loops that enhance or attenuate the functions of the p53 protein and integrate these stress responses with other signal transduction pathways.
